Organism: Gloeomargarita lithophora Alchichica-D10. Proteins placed by automatic annotation (unreviewed entries).

Sub-pathway: biotin from 7,8-diaminononanoate
Step 1 of 2: dethiobiotin synthase (EC 6.3.3.3). Genes: bioD (GlitD10_0015, A0A1J0A8Q5)
  (7R,8S)-7,8-diammoniononanoate + CO2 + ATP = (4R,5S)-dethiobiotin + ADP + phosphate + 3 H(+) [RHEA:15805]
  (7R,8S)-8-amino-7-(carboxyamino)nonanoate + ATP = (4R,5S)-dethiobiotin + ADP + phosphate + H(+) [RHEA:63684]
Step 2 of 2: biotin synthase (EC 2.8.1.6). Genes: bioB-2 (GlitD10_2930, A0A1J0AHA3)
  (4R,5S)-dethiobiotin + (sulfur carrier)-SH + 2 reduced [2Fe-2S]-[ferredoxin] + 2 S-adenosyl-L-methionine = (sulfur carrier)-H + biotin + 2 5'-deoxyadenosine + 2 L-methionine + 2 oxidized [2Fe-2S]-[ferredoxin] [RHEA:22060]

Not placed at a step:
Member: 8-amino-7-oxononanoate carboxylating dehydrogenase (EC 2.6.1.121). Genes: bioU (GlitD10_1763, A0A1J0ADT8)
  (8S)-8-amino-7-oxononanoate + L-lysyl-[protein] + NADPH + H(+) = N(6)-[(2S,3R)-2-amino-8-carboxyoctan-3-yl]-L-lysyl-[protein] + NADP(+) + H2O [RHEA:63664]
  (8S)-8-amino-7-oxononanoate + L-lysyl-[protein] + CO2 = (7R,8S)-8-amino-7-(carboxyamino)nonanoate + (S)-2-amino-6-oxohexanoyl-[protein] + 2 H(+) [RHEA:63660]
  N(6)-[(2S,3R)-2-amino-8-carboxyoctan-3-yl]-L-lysyl-[protein] + CO2 + NADP(+) + H2O = (7R,8S)-8-amino-7-(carboxyamino)nonanoate + (S)-2-amino-6-oxohexanoyl-[protein] + NADPH + 3 H(+) [RHEA:63668]
  N(6)-[(2S,3R)-2-amino-8-carboxyoctan-3-yl]-L-lysyl-[protein] + CO2 + NAD(+) + H2O = (7R,8S)-8-amino-7-(carboxyamino)nonanoate + (S)-2-amino-6-oxohexanoyl-[protein] + NADH + 3 H(+) [RHEA:63676]
  (8S)-8-amino-7-oxononanoate + L-lysyl-[protein] + NADH + H(+) = N(6)-[(2S,3R)-2-amino-8-carboxyoctan-3-yl]-L-lysyl-[protein] + NAD(+) + H2O [RHEA:63672]

Pathway: biotin biosynthesis (cofactor biosynthesis) in Gloeomargarita lithophora Alchichica-D10.
